Organism: Nocardioides pocheonensis. Proteins placed by automatic annotation (unreviewed entries).

Member: glutathione gamma-glutamate hydrolase (EC 3.4.19.13); gamma-glutamyltransferase (EC 2.3.2.2). Genes: ggt (EFL26_05360, A0A3N0GV86)
  an S-substituted glutathione + H2O = an S-substituted L-cysteinylglycine + L-glutamate [RHEA:59468]
  glutathione + H2O = L-cysteinylglycine + L-glutamate [RHEA:28807]
  an N-terminal (5-L-glutamyl)-[peptide] + an alpha-amino acid = 5-L-glutamyl amino acid + an N-terminal L-alpha-aminoacyl-[peptide] [RHEA:23904]

Pathway: glutathione metabolism (sulfur metabolism) in Nocardioides pocheonensis.
